L-arginine biosynthesis in Microbacterium thalassium

Class: Amino-acid biosynthesis. Proteins placed by automatic annotation (unreviewed entries).

Sub-pathway: N(2)-acetyl-L-ornithine from L-glutamate
Step 1 of 4: amino-acid N-acetyltransferase (EC 2.3.1.1); glutamate N-acetyltransferase (EC 2.3.1.35). Genes: argJ (HD594_001874, A0A7X0KUV6)
  L-glutamate + acetyl-CoA = N-acetyl-L-glutamate + CoA + H(+) [RHEA:24292]
  N(2)-acetyl-L-ornithine + L-glutamate = N-acetyl-L-glutamate + L-ornithine [RHEA:15349]
Step 2 of 4: acetylglutamate kinase (EC 2.7.2.8). Genes: argB (HD594_001875, A0A7X0KUV2)
  N-acetyl-L-glutamate + ATP = N-acetyl-L-glutamyl 5-phosphate + ADP [RHEA:14629]
Step 3 of 4: N-acetyl-gamma-glutamyl-phosphate reductase (EC 1.2.1.38). Genes: argC (HD594_001873, A0A7X0KUV5)
  N-acetyl-L-glutamate 5-semialdehyde + phosphate + NADP(+) = N-acetyl-L-glutamyl 5-phosphate + NADPH + H(+) [RHEA:21588]
Step 4 of 4: acetylornithine transaminase (EC 2.6.1.11). Genes: argD (HD594_001876, A0A7X0KUW9)
  N(2)-acetyl-L-ornithine + 2-oxoglutarate = N-acetyl-L-glutamate 5-semialdehyde + L-glutamate [RHEA:18049]

Sub-pathway: carbamoyl phosphate from bicarbonate
Step 1 of 1: carbamoyl-phosphate synthase (glutamine-hydrolyzing) (EC 6.3.5.5). Genes: carA (HD594_002187, A0A7X0FQW7)
  hydrogencarbonate + L-glutamine + 2 ATP + H2O = carbamoyl phosphate + L-glutamate + 2 ADP + phosphate + 2 H(+) [RHEA:18633]
  L-glutamine + H2O = L-glutamate + NH4(+) [RHEA:15889]
Step 1 of 1: carbamoyl-phosphate synthase (glutamine-hydrolyzing) (EC 6.3.5.5); carbamoyl-phosphate synthase (ammonia) (EC 6.3.4.16). Genes: carB (HD594_002186, A0A7X0FQJ8)
  hydrogencarbonate + L-glutamine + 2 ATP + H2O = carbamoyl phosphate + L-glutamate + 2 ADP + phosphate + 2 H(+) [RHEA:18633]
  hydrogencarbonate + NH4(+) + 2 ATP = carbamoyl phosphate + 2 ADP + phosphate + 2 H(+) [RHEA:18029]

Sub-pathway: L-arginine from L-ornithine and carbamoyl phosphate
Step 2 of 3: argininosuccinate synthase (EC 6.3.4.5). Genes: argG (HD594_000554, A0A7X0KTL1)
  L-citrulline + L-aspartate + ATP = 2-(N(omega)-L-arginino)succinate + AMP + diphosphate + H(+) [RHEA:10932]
Step 3 of 3: argininosuccinate lyase (EC 4.3.2.1). Genes: argH (HD594_001879, A0A7X0FQ64)
  2-(N(omega)-L-arginino)succinate = fumarate + L-arginine [RHEA:24020]
